L-cysteine biosynthesis in Dermacoccus nishinomiyaensis

Class: Amino-acid biosynthesis. Proteins placed by automatic annotation (unreviewed entries).

Sub-pathway: L-cysteine from L-homocysteine and L-serine
Step 1 of 2: cystathionine beta-synthase (EC 4.2.1.22). Genes: HX89_07140 (A0A075JER7)
  L-homocysteine + L-serine = L,L-cystathionine + H2O [RHEA:10112]
